# O-Antigen nucleotide sugar biosynthesis - Nocardia iowensis
KEGG pathway nie00541
Organism: Nocardia iowensis (Prokaryotes > Bacteria > Actinomycetota > Nocardia)
Genes are placed on KEGG's reference pathway by orthology. The organism may not use every step.
Class: Metabolism > Glycan biosynthesis and metabolism

dTDP-L-Rha biosynthesis, Glc-1P => dTDP-L-Rha (module M00793, complete in this genome)
(1) D-Glucose 1-phosphate => dTDP-glucose. dTTP + D-Glucose 1-phosphate <=> Diphosphate + dTDP-glucose (R02328, EC 2.7.7.24). Catalysed by glucose-1-phosphate thymidylyltransferase: rfbA (KV110_00840).
(2) dTDP-glucose => dTDP-4-oxo-6-deoxy-D-glucose. dTDP-glucose <=> dTDP-4-oxo-6-deoxy-D-glucose + H2O (R06513, EC 4.2.1.46). Catalysed by dTDP-glucose 4,6-dehydratase: rfbB (KV110_00860), rfbB (KV110_17830).
(3) dTDP-4-oxo-6-deoxy-D-glucose <=> dTDP-4-dehydro-beta-L-rhamnose (R06514, EC 5.1.3.13). Catalysed by dTDP-4-dehydrorhamnose 3,5-epimerase: KV110_00835, KV110_14295, rfbC (KV110_19735).
(4) dTDP-4-dehydro-beta-L-rhamnose => dTDP-L-rhamnose. dTDP-L-rhamnose + NADP+ <=> dTDP-4-dehydro-beta-L-rhamnose + NADPH + H+ (R02777, EC 1.1.1.133). Catalysed by dTDP-4-dehydrorhamnose reductase: rfbD (KV110_34275).

Further reactions
* UDP-glucose => UDP-glucuronate. UDP-glucose + H2O + 2 NAD+ <=> UDP-glucuronate + 2 NADH + 2 H+ (R00286, EC 1.1.1.22). Catalysed by UDPglucose 6-dehydrogenase: KV110_39520.
* D-Glucose 1-phosphate <=> CDP-glucose. CTP + D-Glucose 1-phosphate <=> Diphosphate + CDP-glucose (R00956, EC 2.7.7.33). Catalysed by glucose-1-phosphate cytidylyltransferase: KV110_19750.
* dTDP-4-oxo-6-deoxy-D-glucose => dTDP-4-amino-4,6-dideoxy-D-galactose. dTDP-4-amino-4,6-dideoxy-D-galactose + 2-Oxoglutarate <=> dTDP-4-oxo-6-deoxy-D-glucose + L-Glutamate (R04438, EC 2.6.1.59). Catalysed by dTDP-4-amino-4,6-dideoxygalactose transaminase: rffA (KV110_13015).
* GDP-4-dehydro-6-deoxy-D-mannose => GDP-4-amino-4,6-dideoxy-alpha-D-mannose. GDP-4-amino-4,6-dideoxy-alpha-D-mannose + 2-Oxoglutarate <=> GDP-4-dehydro-6-deoxy-D-mannose + L-Glutamate (R10460, EC 2.6.1.102). Catalysed by perosamine synthetase: KV110_35995.
* UDP-N-acetyl-alpha-D-glucosamine <=> UDP-N-acetyl-D-mannosamine (R00420, EC 5.1.3.14). Catalysed by UDP-N-acetylglucosamine 2-epimerase (non-hydrolysing): wecB (KV110_18460).
* D-Glucose 1-phosphate <=> UDP-glucose. UTP + D-Glucose 1-phosphate <=> Diphosphate + UDP-glucose (R00289, EC 2.7.7.9). Catalysed by UTP--glucose-1-phosphate uridylyltransferase: KV110_11820, KV110_36660.
* N-Acetyl-alpha-D-glucosamine 1-phosphate => UDP-N-acetyl-alpha-D-glucosamine. UTP + N-Acetyl-alpha-D-glucosamine 1-phosphate <=> Diphosphate + UDP-N-acetyl-alpha-D-glucosamine (R00416, EC 2.7.7.23). Catalysed by bifunctional UDP-N-acetylglucosamine pyrophosphorylase / glucosamine-1-phosphate N-acetyltransferase: glmU (KV110_36215).

Other genes on the map
* KV110_23610: NAD-dependent epimerase/dehydratase family protein [K01784; EC 5.1.3.2]
* galE (KV110_28730): UDP-glucose 4-epimerase GalE [K01784; EC 5.1.3.2]
* KV110_38040: NAD-dependent epimerase/dehydratase family protein [K01784; EC 5.1.3.2]
* KV110_40520: NAD-dependent epimerase/dehydratase family protein [K01784; EC 5.1.3.2]
* KV110_13935: NAD(P)-dependent oxidoreductase [K01784; EC 5.1.3.2]
* glf (KV110_00670): UDP-galactopyranose mutase [K01854; EC 5.4.99.9]
* manA (KV110_34225): mannose-6-phosphate isomerase, class I [K01809; EC 5.3.1.8]
* KV110_06165: phospho-sugar mutase [K01840; EC 5.4.2.8]
* KV110_34215: phosphomannomutase/phosphoglucomutase [K01840; EC 5.4.2.8]

Modules complete in this genome
* dTDP-L-Rha biosynthesis, Glc-1P => dTDP-L-Rha (M00793)
